Organism: Beta vulgaris

Inferred computationally, by protein orthology, from the curated rice pathway; names of forms and residue numbers follow that pathway's proteins.

Steps in order:

Step 1. Conversion of G6P to F6P
Outputs: Fru(6)P
Location: cytosol
Catalyst: glucose 6-phosphate isomerases, glucose-6-phosphate isomerase activity (EC 5.3.1.9)
Where:
  Fru(6)P = beta-D-fructofuranose 6-phosphate(2-)
  glucose 6-phosphate isomerases = any of LOC104893126, LOC104891360
Leads to: step 2
Leads on, in another pathway, to: mannose-6-phosphate->fructose-6-phosphate

Step 2. Conversion of F6P to M6P
Equation: Fru(6)P -> Man6P
Location: cytosol
Catalyst: LOC104906170, mannose-6-phosphate isomerase activity (EC 5.3.1.8)
Where:
  Man6P = D-mannopyranose 6-phosphate(2-)
Follows, from another pathway: Mannokinase
Leads to: step 3

Step 3. Conversion of M6P to M1P
Equation: Man6P -> alpha-D-mannose 1-phosphate
Location: cytosol
Catalyst: Homologues of phosphomannomutase, phosphomannomutase activity (EC 5.4.2.8)
Where:
  Homologues of phosphomannomutase = any of LOC104899817, LOC104884510
Follows, from another pathway: Mannokinase
Leads to: step 4

Step 4. Conversion of M1P to GDP-mannose
Equation: alpha-D-mannose 1-phosphate + GTP -> GDP-Man + PPi
Location: cytosol
Catalyst: LOC104904721, mannose-1-phosphate guanylyltransferase (GTP) activity (EC 2.7.7.13)
Where:
  GDP-Man = GDP-alpha-D-mannose(2-)
Leads to: step 5

Step 5. Conversion of GDP-mannose to GDP-galactose
Equation: GDP-Man -> GDP-L-galactose
Location: cytosol
Catalyst: LOC104890910, GDP-mannose 3,5-epimerase activity (EC 5.1.3.18)

Step 6. Conversion of G1P to L-Gal
Equation: alpha-L-galactose-1-phosphate [cytosol] + H2O -> L-galactose [cytosol] + Pi [cytosol]
Catalyst: LOC104900878 [cytosol], L-galactose-1-phosphate phosphatase activity
Where:
  alpha-L-galactose-1-phosphate = beta-L-galactose 1-phosphate
  L-galactose = alpha-L-galactose
Leads to: step 7

Step 7. Conversion of L-Gal to L-galactono-1,4-lactone
Equation: NAD+ + L-galactose -> NADH + H+ + L-galactono-1,4-lactone
Location: cytosol
Catalyst: LOC104904801, L-galactose dehydrogenase activity (EC 1.1.1.316)
Leads to: step 8

Step 8. Formation of ascorbate from L-galactono-1,4-lactone
Equation: 2 ferricytochrome c [mitochondrial inner membrane] + L-galactono-1,4-lactone [cytosol] -> 2 ferrocytochrome c [mitochondrial inner membrane] + 3 H+ [mitochondrial intermembrane space] + AscH- [cytosol]
Catalyst: LOC104889449 [mitochondrial inner membrane], galactonolactone dehydrogenase activity (EC 1.3.2.3)
Where:
  AscH- = L-ascorbate

Genes (10): LOC104884510, LOC104889449, LOC104890910, LOC104891360, LOC104893126, LOC104899817, LOC104900878, LOC104904721, LOC104904801, LOC104906170

Name of the pathway: Ascorbate biosynthesis
Plant Reactome R-BVU-1119410; GO: L-ascorbic acid biosynthetic process (GO:0019853)

Parent pathway: Cofactor biosyntheses